(R,R)-butane-2,3-diol biosynthesis in Candidatus Kuenenia stuttgartensis

Class: Polyol metabolism. Proteins placed by automatic annotation (unreviewed entries).

Sub-pathway: (R,R)-butane-2,3-diol from pyruvate
Step 2 of 3: acetolactate decarboxylase (EC 4.1.1.5). Genes: alsD (KSMBR1_3828, A0A2C9CKV4), aldB (KSMBR1_3827, A0A2C9CKX4)
  (2S)-2-acetolactate + H(+) = (R)-acetoin + CO2 [RHEA:21580]
